A KEGG organism pathway
Organism: Ictalurus furcatus (blue catfish) (Eukaryotes > Animals > Fishes > Siluriformes)
Derived from the reference map by orthology, which does not show that the pathway is active here.

[Reactions]
* Malonyl-[acp] methyl ester => 3-Ketoglutaryl-[acp] methyl ester. Malonyl-[acp] methyl ester + Malonyl-[acyl-carrier protein] <=> 3-Ketoglutaryl-[acp] methyl ester + CO2 + Acyl-carrier protein (R10115, EC 2.3.1.179). Catalysed by 3-oxoacyl-[acyl-carrier-protein] synthase II: oxsm (128600460).
* Glutaryl-[acp] methyl ester => 3-Ketopimeloyl-[acp] methyl ester. Glutaryl-[acp] methyl ester + Malonyl-[acyl-carrier protein] <=> 3-Ketopimeloyl-[acp] methyl ester + CO2 + Acyl-carrier protein (R10119, EC 2.3.1.179). Catalysed by 3-oxoacyl-[acyl-carrier-protein] synthase II: oxsm.
* Biotin => Biotinyl-5'-AMP. ATP + Biotin <=> Diphosphate + Biotinyl-5'-AMP (R01074, EC 6.3.4.10, 6.3.4.11, 6.3.4.15, 6.3.4.9). Catalysed by biotin---protein ligase: hlcs (128620758).
* Biotinyl-5'-AMP => Holo-[carboxylase]. Biotinyl-5'-AMP + Apo-[carboxylase] <=> AMP + Holo-[carboxylase] (R05145, EC 6.3.4.10, 6.3.4.11, 6.3.4.15, 6.3.4.9). Catalysed by biotin---protein ligase: hlcs.
* Biocytin => L-Lysine + Biotin. Biocytin + H2O <=> Biotin + L-Lysine (R01077, EC 3.5.1.12). Catalysed by biotinidase: btd (128600342).

This pathway is Biotin metabolism - Ictalurus furcatus (blue catfish).
KEGG pathway ifu00780
Class: Metabolism > Metabolism of cofactors and vitamins
